Bacterial invasion of epithelial cells - Drosophila virilis
KEGG pathway dvi05100
Organism: Drosophila virilis (Eukaryotes > Animals > Insects > Diptera)
Genes are placed on KEGG's reference pathway by orthology. The organism may not use every step.
Class: Human Diseases > Infectious disease: bacterial

Interactions and regulation (reference wiring, genes placed by orthology)
* Key: -> activation, -| inhibition, => induced expression, =| repressed expression, --- binding, -+- dissociation, ..> indirect effect, -/- lost interaction, ... state change.
* arm is linked to alpha-Cat (relation type not given)
* Src64B -> Cortactin; Fak
* Cortactin -> shi
* mys -> Ilk
* Ilk phosphorylates Pax
* Pax -> Act57B group (Act57B, Act79B, Act88F, Act87E, Act42A, Act5C)
* Pi3K21B/Pi3K92E -> Cdc42
* Cdc42 -> WASp
* WASp -> Arp2 group (Arp2, Arp3, Arpc5, Arpc4, Arpc3B, Arpc1, Arpc2, 116650351 [ARPC3], 6632769 [ARPC3])
* Arp2 group -> Act57B group
* Crk -> mbc/116651748 [DOCK1]
* mbc/116651748 [DOCK1] -> Rac1 group (Rac1, Rac2, RhoL, Mtl)
* Ced-12 -> mbc/116651748 [DOCK1]
* Rho1/6626322 [RHOA] -> Act57B group
* Vinc -> Act57B group

Genes
* arm (6631500): armadillo segment polarity protein isoform X1 [K02105]
* alpha-Cat (6635263): catenin alpha [K05691]
* Pi3K21B (6628686): phosphatidylinositol 3-kinase regulatory subunit gamma [K02649]
* Pi3K92E (6629966): phosphatidylinositol 4,5-bisphosphate 3-kinase catalytic subunit delta isoform [K00922; EC 2.7.1.153]
* Crk (6636188): adapter molecule Crk isoform X1 [K04438]
* 116651748: LOW QUALITY PROTEIN: dedicator of cytokinesis protein 1-like [K13708]
* mbc (6630532): dedicator of cytokinesis protein 1 isoform X2 [K13708]
* Cdc42 (6634824): cdc42 homolog isoform X2 [K04393]
* Rac1 (6622165): ras-related protein Rac1 [K04392]
* Rac2 (6622534): ras-related protein Rac2 [K04392]
* RhoL (6629803): ras-like GTP-binding protein RhoL [K04392]
* Mtl (6632302): ras-related C3 botulinum toxin substrate 1 [K04392]
* WASp (6629693): actin nucleation-promoting factor WASL [K23612]
* Arp2 (6632140): actin-related protein 2 isoform X2 [K17260]
* Arp3 (6624344): actin-related protein 3 [K18584]
* Arpc1 (6634340): actin-related protein 2/3 complex subunit 1A-B [K05757]
* Arpc2 (6628837): actin-related protein 2/3 complex subunit 2 [K05758]
* 116650351: actin-related protein 2/3 complex subunit 3 [K05756]
* Arpc3B (6632107): actin-related protein 2/3 complex subunit 3 [K05756]
* 6632769: actin-related protein 2/3 complex subunit 3-like [K05756]
* Arpc4 (6626773): actin-related protein 2/3 complex subunit 4 [K05755]
* Arpc5 (6628890): actin-related protein 2/3 complex subunit 5 [K05754]
* Act57B (116650918): actin-57B [K05692]
* Act79B (6623693): actin, larval muscle [K05692]
* Act88F (6631018): actin, indirect flight muscle [K05692]
* Act87E (6633127): actin-87E [K05692]
* Act42A (6635861): actin-42A [K05692]
* Act5C (6636049): actin-5C [K05692]
* Septin1 (6634646): septin-1 isoform X1 [K16942]
* Septin2 (6629993): septin-2 [K16939]
* Cbl (6624361): E3 ubiquitin-protein ligase CBL-B-B [K04707; EC 2.3.2.27]
* Shc (6623182): SHC-transforming protein 1 [K06279]
* shi (6634506): dynamin isoform X1 [K01528; EC 3.6.5.5]
* Chc (6631397): clathrin heavy chain isoform X1 [K04646]
* Cortactin (6632869): hematopoietic lineage cell-specific protein [K06106]
* Src64B (6636599): tyrosine-protein kinase Src64B isoform X1 [K05704; EC 2.7.10.2]
* Fak (6626795): focal adhesion kinase 1 isoform X1 [K05725; EC 2.7.10.2]
* Pax (6633996): leupaxin isoform X1 [K05760]
* mys (6633633): integrin beta-PS isoform X1 [K05719]
* Ilk (6623860): scaffold protein ILK [K06272; EC 2.7.11.1]
* Ced-12 (6629205): engulfment and cell motility protein 1 [K12366]
* 6626322: ras-like GTP-binding protein Rho1 isoform X1 [K04513]
* Rho1 (6626720): ras-like GTP-binding protein Rho1 [K04513]
* Vinc (6633399): vinculin isoform X1 [K05700]
